A KEGG organism pathway
Organism: Phycodurus eques (leafy seadragon) (Eukaryotes > Animals > Fishes > other Teleostei)
Genes are placed on KEGG's reference pathway by orthology. The organism may not use every step.

[Reaction sequence 1]
Step 1: Pyruvate + Thiamin diphosphate => 2-(alpha-Hydroxyethyl)thiamine diphosphate. Pyruvate + Thiamin diphosphate <=> 2-(alpha-Hydroxyethyl)thiamine diphosphate + CO2 (R00014, EC 1.2.4.1). Catalysed by pyruvate dehydrogenase E1 component subunit alpha: pdha1b (133396673), pdha1a (133416323); pyruvate dehydrogenase E1 component subunit beta: pdhb (133409130).
Step 2: 2-(alpha-Hydroxyethyl)thiamine diphosphate + Enzyme N6-(lipoyl)lysine <=> [Dihydrolipoyllysine-residue acetyltransferase] S-acetyldihydrolipoyllysine + Thiamin diphosphate (R03270, EC 1.2.4.1). Catalysed by pyruvate dehydrogenase E1 component subunit alpha: pdha1b, pdha1a; pyruvate dehydrogenase E1 component subunit beta: pdhb.
Step 3: [Dihydrolipoyllysine-residue acetyltransferase] S-acetyldihydrolipoyllysine <=> Acetyl-CoA + Enzyme N6-(dihydrolipoyl)lysine. Acetyl-CoA + Enzyme N6-(dihydrolipoyl)lysine <=> CoA + [Dihydrolipoyllysine-residue acetyltransferase] S-acetyldihydrolipoyllysine (R02569, EC 2.3.1.12). Catalysed by pyruvate dehydrogenase E2 component (dihydrolipoyllysine-residue acetyltransferase): dlat (133415733).
Alternative to steps 1-3: Pyruvate => Acetyl-CoA. Pyruvate + CoA + NAD+ <=> Acetyl-CoA + CO2 + NADH + H+ (R00209, EC 1.2.1.104). Catalysed by pyruvate dehydrogenase E1 component subunit alpha: pdha1b, pdha1a; pyruvate dehydrogenase E1 component subunit beta: pdhb; dihydrolipoyl dehydrogenase: dldh (133403031); pyruvate dehydrogenase E2 component (dihydrolipoyllysine-residue acetyltransferase): dlat.
Step 4: Enzyme N6-(dihydrolipoyl)lysine <=> Enzyme N6-(lipoyl)lysine. Enzyme N6-(dihydrolipoyl)lysine + NAD+ <=> Enzyme N6-(lipoyl)lysine + NADH + H+ (R07618, EC 1.8.1.4). Catalysed by dihydrolipoyl dehydrogenase: dldh.

[Further reactions]
(S)-Malate <=> Pyruvate + CO2. (S)-Malate + NADP+ <=> Pyruvate + CO2 + NADPH + H+ (R00216, EC 1.1.1.40). Catalysed by malate dehydrogenase (oxaloacetate-decarboxylating)(NADP+): me1 (133401986), me3 (133410902).
Oxaloacetate <=> (S)-Malate. (S)-Malate + NAD+ <=> Oxaloacetate + NADH + H+ (R00342, EC 1.1.1.37). Catalysed by malate dehydrogenase: 133403968, mdh1ab (133409563); malate dehydrogenase: mdh2 (133401222).
Phosphoenolpyruvate => Pyruvate. ATP + Pyruvate <=> ADP + Phosphoenolpyruvate (R00200, EC 2.7.1.40). Catalysed by pyruvate kinase: pkma (133397599), pklr (133401342), 133402450.
Acetyl phosphate => Acetate. Acetyl phosphate + H2O <=> Acetate + Orthophosphate (R00317, EC 3.6.1.7). Catalysed by acylphosphatase: 133410053, acyp1 (133412688).
Acetate <=> Acetyl adenylate. ATP + Acetate <=> Diphosphate + Acetyl adenylate (R00316, EC 6.2.1.1). Catalysed by acetyl-CoA synthetase: acss2 (133412592), acss1 (133417438).
Acetyl adenylate <=> Acetyl-CoA. Acetyl adenylate + CoA <=> AMP + Acetyl-CoA (R00236, EC 6.2.1.1). Catalysed by acetyl-CoA synthetase: acss2, acss1.
Acetyl-CoA => Acetoacetyl-CoA. 2 Acetyl-CoA <=> CoA + Acetoacetyl-CoA (R00238, EC 2.3.1.9). Catalysed by acetyl-CoA C-acetyltransferase: acat1 (133415838), acat2 (133417059).
(S)-Malate <=> Pyruvate. (S)-Malate + NAD+ <=> Pyruvate + CO2 + NADH + H+ (R00214, EC 1.1.1.38). Catalysed by malate dehydrogenase (oxaloacetate-decarboxylating): me2 (133399892).
Pyruvate => Oxaloacetate. ATP + Pyruvate + HCO3- <=> ADP + Orthophosphate + Oxaloacetate (R00344, EC 6.4.1.1). Catalysed by pyruvate carboxylase: 133397808.
Acetyl-CoA => Malonyl-CoA. ATP + Acetyl-CoA + HCO3- <=> ADP + Orthophosphate + Malonyl-CoA (R00742, EC 6.4.1.2). Catalysed by acetyl-CoA carboxylase / biotin carboxylase 2: acacb (133399791); acetyl-CoA carboxylase / biotin carboxylase 1: acaca (133416447).
(R)-Lactate => Pyruvate. (R)-Lactate + 2 Ferricytochrome c <=> Pyruvate + 2 Ferrocytochrome c + 2 H+ (R00197, EC 1.1.2.4). Catalysed by D-lactate dehydrogenase (cytochrome): ldhd (133402947).
Phosphoenolpyruvate => Pyruvate. Nucleoside triphosphate + Pyruvate <=> NDP + Phosphoenolpyruvate (R02320, EC 2.7.1.40). Catalysed by pyruvate kinase: pkma, pklr, 133402450.
Oxaloacetate <=> Phosphoenolpyruvate. GTP + Oxaloacetate <=> GDP + Phosphoenolpyruvate + CO2 (R00431, EC 4.1.1.32). Catalysed by phosphoenolpyruvate carboxykinase (GTP): pck2 (133396661), pck1 (133408708).
Oxaloacetate <=> Phosphoenolpyruvate. ITP + Oxaloacetate <=> IDP + Phosphoenolpyruvate + CO2 (R00726, EC 4.1.1.32). Catalysed by phosphoenolpyruvate carboxykinase (GTP): pck2, pck1.
(S)-Malate <=> Fumarate. (S)-Malate <=> Fumarate + H2O (R01082, EC 4.2.1.2). Catalysed by fumarate hydratase, class II: fh (133406384).
(S)-Lactate <=> Pyruvate. (S)-Lactate + NAD+ <=> Pyruvate + NADH + H+ (R00703, EC 1.1.1.27). Catalysed by L-lactate dehydrogenase: ldhba (133397127), ldha (133403098).
Ethanol <=> Acetaldehyde. Ethanol + NADP+ <=> Acetaldehyde + NADPH + H+ (R00746, EC 1.1.1.2). Catalysed by alcohol dehydrogenase (NADP+): akr1a1a (133399814).
Acetaldehyde <=> Acetate. Acetaldehyde + NAD+ + H2O <=> Acetate + NADH + H+ (R00710, EC 1.2.1.3). Catalysed by aldehyde dehydrogenase (NAD+): 133401125, 133405284, aldh16a1 (133415325), aldh3a2b (133415861); aldehyde dehydrogenase family 9 member A1: aldh9a1a.1 (133406426), aldh9a1b (133412149); aldehyde dehydrogenase family 7 member A1: aldh7a1 (133406828).
Ethanol <=> Acetaldehyde. Ethanol + NAD+ <=> Acetaldehyde + NADH + H+ (R00754, EC 1.1.1.1). Catalysed by S-(hydroxymethyl)glutathione dehydrogenase / alcohol dehydrogenase: 133407505, 133412586.
(R)-S-Lactoylglutathione => (R)-Lactate. (R)-S-Lactoylglutathione + H2O <=> Glutathione + (R)-Lactate (R01736, EC 3.1.2.6). Catalysed by hydroxyacylglutathione hydrolase: 133414691.
(R)-Lactaldehyde <=> Methylglyoxal. (R)-Lactaldehyde + NAD+ <=> Methylglyoxal + NADH + H+ (R02527, EC 1.1.1.79). Catalysed by glyoxylate/hydroxypyruvate reductase: grhprb (133403808), grhpra (133407339).
(R)-S-Lactoylglutathione <=> Methylglyoxal. (R)-S-Lactoylglutathione <=> Glutathione + Methylglyoxal (R02530, EC 4.4.1.5). Catalysed by lactoylglutathione lyase: glo1 (133415746), 133416520.

This pathway is Pyruvate metabolism - Phycodurus eques (leafy seadragon).
KEGG pathway pee00620
Class: Metabolism > Carbohydrate metabolism

[Modules complete in this genome]
Pyruvate oxidation, pyruvate => acetyl-CoA (M00307)
